One subsystem of AGORA2 Actinobacillus pleuropneumoniae serovar 9 str CVJ13261, a genome-scale metabolic model of Actinobacillus pleuropneumoniae serovar 9 str CVJ13261, version 2.01: 298 reactions (part 1 of 2).

reaction | equation | compartment | EC | gene rule | PMID
2-Demethylmenaquinone 8 diffusion extracellular to periplasm | 2-Demethylmenaquinone 8 [extracellular space] <-> 2-Demethylmenaquinone 8 [periplasm] | several | - | - | -
2-Demethylmenaquinone 8 uptake via ABC transporter, periplasmatic | 2-Demethylmenaquinone 8 [periplasm] + ATP [cytosol] + H2O [cytosol] -> 2-Demethylmenaquinone 8 [cytosol] + ADP [cytosol] + H+ [cytosol] + phosphate [cytosol] | several | - | - | -
5-Fluorouracil diffusion extracellular to periplasm | 5-Fluorouracil [extracellular space] <-> 5-Fluorouracil [periplasm] | several | - | - | -
5-Fluorouracil transport via Faciliated Diffusion, periplasmatic | 5-Fluorouracil [periplasm] <-> 5-Fluorouracil [cytosol] | several | - | - | -
7-Aminoclonazepam diffusion extracellular to periplasm | 7-Aminoclonazepam [extracellular space] <-> 7-Aminoclonazepam [periplasm] | several | - | - | -
7-Aminoclonazepam transport, reversible, hypothetical reaction, periplasmatic | 7-Aminoclonazepam [periplasm] <-> 7-Aminoclonazepam [cytosol] | several | - | - | -
acetaldehyde diffusion extracellular to periplasm | Acetaldehyde [extracellular space] <-> Acetaldehyde [periplasm] | several | - | - | -
Acetaldehyde Reversible Transport, periplasmatic | Acetaldehyde [periplasm] <-> Acetaldehyde [cytosol] | several | - | - | -
N-acetyl-D-glucosamine diffusion extracellular to periplasm | N-acetyl-D-glucosamine [extracellular space] <-> N-acetyl-D-glucosamine [periplasm] | several | - | - | -
N-Acetyl-D-glucosamine transport via PEP:Pyr PTS, periplasmatic | N-acetyl-D-glucosamine [periplasm] + Phosphoenolpyruvate [cytosol] -> N-acetyl-D-glucosamine 6-phosphate(2-) [cytosol] + Pyruvate [cytosol] | several | - | - | -
N-acetylneuraminate diffusion extracellular to periplasm | N-acetylneuraminate [extracellular space] <-> N-acetylneuraminate [periplasm] | several | - | - | -
N-acetylneuraminic acid uptake via ABC transporter, periplasmatic | N-acetylneuraminate [periplasm] + ATP [cytosol] + H2O [cytosol] -> N-acetylneuraminate [cytosol] + ADP [cytosol] + H+ [cytosol] + phosphate [cytosol] | several | - | - | -
acetate diffusion extracellular to periplasm | Acetate [extracellular space] <-> Acetate [periplasm] | several | - | - | -
acetate transporter, periplasmatic | Acetate [periplasm] <-> Acetate [cytosol] | several | - | - | -
Adenine diffusion extracellular to periplasm | Adenine [extracellular space] <-> Adenine [periplasm] | several | - | - | -
Adenosylcobalamin diffusion extracellular to periplasm | Adenosylcobalamin [extracellular space] <-> Adenosylcobalamin [periplasm] | several | - | - | -
Adenosylcobalamin transport via ABC system, periplasmatic | Adenosylcobalamin [periplasm] + ATP [cytosol] + H2O [cytosol] -> Adenosylcobalamin [cytosol] + ADP [cytosol] + H+ [cytosol] + phosphate [cytosol] | several | - | - | -
2-Oxoglutarate diffusion extracellular to periplasm | 2-Oxoglutarate [extracellular space] <-> 2-Oxoglutarate [periplasm] | several | - | - | -
2-oxoglutarate reversible transport via symport, periplasmatic | 2-Oxoglutarate [periplasm] + H+ [periplasm] <-> 2-Oxoglutarate [cytosol] + H+ [cytosol] | several | - | - | -
L-alanyl-L-aspartate diffusion extracellular to periplasm | L-alanyl-L-aspartate [extracellular space] <-> L-alanyl-L-aspartate [periplasm] | several | - | - | -
L-alanyl-L-aspartate transport via ABC system, periplasmatic | L-alanyl-L-aspartate [periplasm] + ATP [cytosol] + H2O [cytosol] -> ADP [cytosol] + L-alanyl-L-aspartate [cytosol] + H+ [cytosol] + phosphate [cytosol] | several | - | - | -
L-alanyl-L-glutamine diffusion extracellular to periplasm | L-alanyl-L-glutamine [extracellular space] <-> L-alanyl-L-glutamine [periplasm] | several | - | - | -
L-alanyl-L-glutamine transport via ABC system, periplasmatic | L-alanyl-L-glutamine [periplasm] + ATP [cytosol] + H2O [cytosol] -> ADP [cytosol] + L-alanyl-L-glutamine [cytosol] + H+ [cytosol] + phosphate [cytosol] | several | - | - | -
L-alanyl-L-glutamate diffusion extracellular to periplasm | L-alanyl-L-glutamate [extracellular space] <-> L-alanyl-L-glutamate [periplasm] | several | - | - | -
L-alanyl-L-glutamate transport via ABC system, periplasmatic | L-alanyl-L-glutamate [periplasm] + ATP [cytosol] + H2O [cytosol] -> ADP [cytosol] + L-alanyl-L-glutamate [cytosol] + H+ [cytosol] + phosphate [cytosol] | several | - | - | -
L-alanylglycine diffusion extracellular to periplasm | L-alanylglycine [extracellular space] <-> L-alanylglycine [periplasm] | several | - | - | -
L-alanylglycine transport via ABC system, periplasmatic | L-alanylglycine [periplasm] + ATP [cytosol] + H2O [cytosol] -> ADP [cytosol] + L-alanylglycine [cytosol] + H+ [cytosol] + phosphate [cytosol] | several | - | - | -
L-alanyl-L-histidine diffusion extracellular to periplasm | L-alanyl-L-histidine [extracellular space] <-> L-alanyl-L-histidine [periplasm] | several | - | - | -
L-alanyl-L-histidine transport via ABC system, periplasmatic | L-alanyl-L-histidine [periplasm] + ATP [cytosol] + H2O [cytosol] -> ADP [cytosol] + L-alanyl-L-histidine [cytosol] + H+ [cytosol] + phosphate [cytosol] | several | - | - | -
L-alanyl-L-leucine diffusion extracellular to periplasm | L-alanyl-L-leucine [extracellular space] <-> L-alanyl-L-leucine [periplasm] | several | - | - | -
L-alanyl-L-leucine transport via ABC system, periplasmatic | L-alanyl-L-leucine [periplasm] + ATP [cytosol] + H2O [cytosol] -> ADP [cytosol] + L-alanyl-L-leucine [cytosol] + H+ [cytosol] + phosphate [cytosol] | several | - | - | -
L-alanyl-L-threonine diffusion extracellular to periplasm | L-alanyl-L-threonine [extracellular space] <-> L-alanyl-L-threonine [periplasm] | several | - | - | -
L-alanyl-L-threonine transport via ABC system, periplasmatic | L-alanyl-L-threonine [periplasm] + ATP [cytosol] + H2O [cytosol] -> ADP [cytosol] + L-alanyl-L-threonine [cytosol] + H+ [cytosol] + phosphate [cytosol] | several | - | - | -
L-alanine diffusion extracellular to periplasm | L-alanine [extracellular space] <-> L-alanine [periplasm] | several | - | - | -
L-Alanine Reversible Transport via Proton Symport, periplasmatic | L-alanine [periplasm] + H+ [periplasm] <-> L-alanine [cytosol] + H+ [cytosol] | several | - | - | -
7-Amino Nitrozepam diffusion extracellular to periplasm | 7-Amino Nitrozepam [extracellular space] <-> 7-Amino Nitrozepam [periplasm] | several | - | - | -
7-Amino Nitrozepam transport, reversible, hypothetical reaction, periplasmatic | 7-Amino Nitrozepam [periplasm] <-> 7-Amino Nitrozepam [cytosol] | several | - | - | -
Arbutin diffusion extracellular to periplasm | Arbutin [extracellular space] <-> Arbutin [periplasm] | several | - | - | -
arbutin transport via PEP:Pyr PTS, periplasmatic | Arbutin [periplasm] + Phosphoenolpyruvate [cytosol] -> Arbutin 6-phosphate [cytosol] + Pyruvate [cytosol] | several | - | - | -
L-arginine diffusion extracellular to periplasm | L-arginine [extracellular space] <-> L-arginine [periplasm] | several | - | - | -
L-arginine transport via ABC system, periplasmatic | L-arginine [periplasm] + ATP [cytosol] + H2O [cytosol] -> ADP [cytosol] + L-arginine [cytosol] + H+ [cytosol] + phosphate [cytosol] | several | 3.6.3.21 | - | -
Y+Lat2 Utilized Transport, periplasmatic | L-arginine [periplasm] + Ornithine [cytosol] <-> L-arginine [cytosol] + Ornithine [periplasm] | several | - | - | -
Ornithine diffusion extracellular to periplasm | Ornithine [extracellular space] <-> Ornithine [periplasm] | several | - | - | -
L-asparagine diffusion extracellular to periplasm | L-asparagine [extracellular space] <-> L-asparagine [periplasm] | several | - | - | -
L-asparagine reversible transport via proton symport, periplasmatic | L-asparagine [periplasm] + H+ [periplasm] <-> L-asparagine [cytosol] + H+ [cytosol] | several | - | - | -
L-aspartate diffusion extracellular to periplasm | L-aspartate [extracellular space] <-> L-aspartate [periplasm] | several | - | - | -
L-aspartate reversible transport via proton symport, periplasmatic | L-aspartate [periplasm] + H+ [periplasm] <-> L-aspartate [cytosol] + H+ [cytosol] | several | - | - | -
chenodeoxycholate diffusion extracellular to periplasm | chenodeoxycholate [extracellular space] <-> chenodeoxycholate [periplasm] | several | - | - | -
calcium(2+) diffusion extracellular to periplasm | calcium(2+) [extracellular space] <-> calcium(2+) [periplasm] | several | 3.6.3.8 | - | -
Calcium transport via proton antiport, irreversible, periplasmatic | calcium(2+) [periplasm] + H+ [cytosol] -> calcium(2+) [cytosol] + H+ [periplasm] | several | - | - | -
cadmium transport out via ABC system, periplasmatic | ATP [cytosol] + Cadmium [cytosol] + H2O [cytosol] -> ADP [cytosol] + Cadmium [periplasm] + H+ [cytosol] + phosphate [cytosol] | several | - | - | -
Cadmium diffusion extracellular to periplasm | Cadmium [extracellular space] <-> Cadmium [periplasm] | several | - | - | -
L-cysteinylglycine diffusion extracellular to periplasm | L-cysteinylglycine [extracellular space] <-> L-cysteinylglycine [periplasm] | several | - | - | -
L-cysteinylglycine transport via ABC system, periplasmatic | ATP [cytosol] + L-cysteinylglycine [periplasm] + H2O [cytosol] -> ADP [cytosol] + L-cysteinylglycine [cytosol] + H+ [cytosol] + phosphate [cytosol] | several | - | - | -
Chloramphenicol diffusion extracellular to periplasm | Chloramphenicol [extracellular space] <-> Chloramphenicol [periplasm] | several | - | - | -
Chloramphenicol transport, reversible, hypothetical reaction, periplasmatic | Chloramphenicol [periplasm] <-> Chloramphenicol [cytosol] | several | - | - | -
Cholate diffusion extracellular to periplasm | Cholate [extracellular space] <-> Cholate [periplasm] | several | - | - | -
Choline diffusion extracellular to periplasm | Choline [extracellular space] <-> Choline [periplasm] | several | - | - | -
choline transport via proton symport, reversible, periplasmatic | Choline [periplasm] + H+ [periplasm] <-> Choline [cytosol] + H+ [cytosol] | several | - | - | -
Citrate diffusion extracellular to periplasm | Citrate [extracellular space] <-> Citrate [periplasm] | several | - | - | -
citrate transport in via proton symport, periplasmatic | Citrate [periplasm] + H+ [periplasm] -> Citrate [cytosol] + H+ [cytosol] | several | - | - | -
iron (III) dicitrate transport via ABC system, periplasmatic | ATP [cytosol] + 2 Citrate [periplasm] + Fe3+ [periplasm] + H2O [cytosol] -> ADP [cytosol] + 2 Citrate [cytosol] + Fe3+ [cytosol] + H+ [cytosol] + phosphate [cytosol] | several | - | - | -
Chloride diffusion extracellular to periplasm | Chloride [extracellular space] <-> Chloride [periplasm] | several | - | - | -
Major Facilitator(MFS) TCDB:2.A.1.14.6, periplasmatic | Chloride [periplasm] <-> Chloride [cytosol] | several | - | - | -
carbon dioxide diffusion extracellular to periplasm | CO2 [extracellular space] <-> CO2 [periplasm] | several | - | - | -
CO2 Transporter via Diffusion, periplasmatic | CO2 [periplasm] <-> CO2 [cytosol] | several | - | - | -
Co2+ diffusion extracellular to periplasm | Co2+ [extracellular space] <-> Co2+ [periplasm] | several | - | - | -
cobalt transport in/out via permease (no H+), periplasmatic | Co2+ [cytosol] <-> Co2+ [periplasm] | several | - | - | -
Cu2+ diffusion extracellular to periplasm | Cu2+ [extracellular space] <-> Cu2+ [periplasm] | several | - | - | -
Copper transport via ABC system, periplasmatic | ATP [cytosol] + Cu2+ [periplasm] + H2O [cytosol] -> ADP [cytosol] + Cu2+ [cytosol] + H+ [cytosol] + phosphate [cytosol] | several | - | - | -
Copper export via ATPase, periplasmatic | ATP [cytosol] + Cu2+ [cytosol] + H2O [cytosol] -> ADP [cytosol] + Cu2+ [periplasm] + H+ [cytosol] + phosphate [cytosol] | several | - | - | -
L-cysteine diffusion extracellular to periplasm | L-cysteine [extracellular space] <-> L-cysteine [periplasm] | several | - | - | -
L-cysteine reversible transport via proton symport, periplasmatic | L-cysteine [periplasm] + H+ [periplasm] <-> L-cysteine [cytosol] + H+ [cytosol] | several | - | - | -
Clonazepam diffusion extracellular to periplasm | Clonazepam [extracellular space] <-> Clonazepam [periplasm] | several | - | - | -
Clonazepam transport, reversible, hypothetical reaction, periplasmatic | Clonazepam [periplasm] <-> Clonazepam [cytosol] | several | - | - | -
deoxycholic acid diffusion extracellular to periplasm | deoxycholic acid [extracellular space] <-> deoxycholic acid [periplasm] | several | - | - | -
Gemcitabine diffusion extracellular to periplasm | Gemcitabine [extracellular space] <-> Gemcitabine [periplasm] | several | - | - | -
Cytidine Deaminase (Gemcitabine), periplasmatic | Gemcitabine + H2O + H+ -> 2,2-Difluorodeoxyuridine + Ammonium | periplasm | - | - | -
2,2-Difluorodeoxyuridine diffusion extracellular to periplasm | 2,2-Difluorodeoxyuridine [extracellular space] <-> 2,2-Difluorodeoxyuridine [periplasm] | several | - | - | -
glycochenodeoxycholate diffusion extracellular to periplasm | glycochenodeoxycholate [extracellular space] <-> glycochenodeoxycholate [periplasm] | several | - | - | -
Dimethyl sulfoxide diffusion extracellular to periplasm | Dimethyl sulfoxide [extracellular space] <-> Dimethyl sulfoxide [periplasm] | several | - | - | -
Dimethyl sulfide diffusion extracellular to periplasm | Dimethyl sulfide [extracellular space] <-> Dimethyl sulfide [periplasm] | several | - | - | -
2-deoxy-D-ribose diffusion extracellular to periplasm | 2-deoxy-D-ribose [extracellular space] <-> 2-deoxy-D-ribose [periplasm] | several | - | - | -
Deoxyribose transport via ABC system, periplasmatic | ATP [cytosol] + 2-deoxy-D-ribose [periplasm] + H2O [cytosol] -> ADP [cytosol] + 2-deoxy-D-ribose [cytosol] + H+ [cytosol] + phosphate [cytosol] | several | - | - | -
ethanol diffusion extracellular to periplasm | Ethanol [extracellular space] <-> Ethanol [periplasm] | several | - | - | -
ethanol reversible transport via proton symport, periplasmatic | Ethanol [periplasm] + H+ [periplasm] <-> Ethanol [cytosol] + H+ [cytosol] | several | - | - | -
5-Fluorocytosine diffusion extracellular to periplasm | 5-Fluorocytosine [extracellular space] <-> 5-Fluorocytosine [periplasm] | several | - | - | -
5-fluorocytosine transport via Faciliated Diffusion, periplasmatic | 5-Fluorocytosine [periplasm] <-> 5-Fluorocytosine [cytosol] | several | - | - | -
Fe3+ diffusion extracellular to periplasm | Fe3+ [extracellular space] <-> Fe3+ [periplasm] | several | - | - | -
iron (III) transport via ABC system, periplasmatic | ATP [cytosol] + Fe3+ [periplasm] + H2O [cytosol] -> ADP [cytosol] + Fe3+ [cytosol] + H+ [cytosol] + phosphate [cytosol] | several | 3.6.3.30 | - | -
iron III transport, periplasmatic | Fe3+ [periplasm] -> Fe3+ [cytosol] | several | - | - | -
Ferrichrome diffusion extracellular to periplasm | Ferrichrome [extracellular space] <-> Ferrichrome [periplasm] | several | - | - | -
Ferrichrome transport via ABC module, periplasmatic | ATP [cytosol] + Ferrichrome [periplasm] + H2O [cytosol] -> ADP [cytosol] + Ferrichrome [cytosol] + H+ [cytosol] + phosphate [cytosol] | several | 3.6.3.34 | - | -
Formate diffusion extracellular to periplasm | Formate [extracellular space] <-> Formate [periplasm] | several | - | - | -
formate transport in via proton symport, periplasmatic | Formate [periplasm] + H+ [periplasm] <-> Formate [cytosol] + H+ [cytosol] | several | - | - | -
D-Fructose diffusion extracellular to periplasm | D-Fructose [extracellular space] <-> D-Fructose [periplasm] | several | - | - | -
D-fructose transport via PEP:Pyr PTS, periplasmatic | D-Fructose [periplasm] + Phosphoenolpyruvate [cytosol] -> D-Fructose 1-phosphate [cytosol] + Pyruvate [cytosol] | several | - | - | -
galactitol diffusion extracellular to periplasm | galactitol [extracellular space] <-> galactitol [periplasm] | several | - | - | -
Galactitol transport via PEP:Pyr PTS, periplasmatic | galactitol [periplasm] + Phosphoenolpyruvate [cytosol] -> Galactitol 1-phosphate [cytosol] + Pyruvate [cytosol] | several | - | - | -
D-Galactose diffusion extracellular to periplasm | D-Galactose [extracellular space] <-> D-Galactose [periplasm] | several | - | - | -
D-galactose transport via ABC system, periplasmatic | ATP [cytosol] + D-Galactose [periplasm] + H2O [cytosol] -> ADP [cytosol] + D-Galactose [cytosol] + H+ [cytosol] + phosphate [cytosol] | several | 3.6.3.17 | - | -
Galactose Transport (Uniport), periplasmatic | D-Galactose [periplasm] <-> D-Galactose [cytosol] | several | - | - | -
D-Glucosamine diffusion extracellular to periplasm | D-Glucosamine [extracellular space] <-> D-Glucosamine [periplasm] | several | - | - | -
D-glucosamine transport via PEP:Pyr PTS, periplasmatic | D-Glucosamine [periplasm] + Phosphoenolpyruvate [cytosol] -> D-Glucosamine 6-phosphate [cytosol] + Pyruvate [cytosol] | several | - | - | -
glycolaldehyde diffusion extracellular to periplasm | glycolaldehyde [extracellular space] <-> glycolaldehyde [periplasm] | several | - | - | -
Glycoaldehydye reversible transport, periplasmatic | glycolaldehyde [periplasm] <-> glycolaldehyde [cytosol] | several | - | - | -
Glycocholate diffusion extracellular to periplasm | glycocholate [extracellular space] <-> glycocholate [periplasm] | several | - | - | -
D-glucose diffusion extracellular to periplasm | D-glucose [extracellular space] <-> D-glucose [periplasm] | several | - | - | -
D-glucose transport via ABC system, periplasmatic | ATP [cytosol] + D-glucose [periplasm] + H2O [cytosol] -> ADP [cytosol] + D-glucose [cytosol] + H+ [cytosol] + phosphate [cytosol] | several | 3.6.3.17 | - | -
D-glucose transport via PEP:Pyr PTS, periplasmatic | D-glucose [periplasm] + Phosphoenolpyruvate [cytosol] -> D-Glucose 6-phosphate [cytosol] + Pyruvate [cytosol] | several | - | - | -
L-glutamine diffusion extracellular to periplasm | L-glutamine [extracellular space] <-> L-glutamine [periplasm] | several | - | - | -
L-glutamine reversible transport via proton symport, periplasmatic | L-glutamine [periplasm] + H+ [periplasm] <-> L-glutamine [cytosol] + H+ [cytosol] | several | - | - | -
L-glutamate diffusion extracellular to periplasm | L-glutamate [extracellular space] <-> L-glutamate [periplasm] | several | - | - | -
Na+/glutamate symport (reversible), periplasmatic | L-glutamate [periplasm] + Sodium [periplasm] <-> L-glutamate [cytosol] + Sodium [cytosol] | several | - | - | -
Glycyl-L-asparagine diffusion extracellular to periplasm | Glycyl-L-asparagine [extracellular space] <-> Glycyl-L-asparagine [periplasm] | several | - | - | -
Glycyl-L-asparagine transport via ABC system, periplasmatic | ATP [cytosol] + Glycyl-L-asparagine [periplasm] + H2O [cytosol] -> ADP [cytosol] + Glycyl-L-asparagine [cytosol] + H+ [cytosol] + phosphate [cytosol] | several | - | - | -
Glycyl-L-aspartate diffusion extracellular to periplasm | Glycyl-L-aspartate [extracellular space] <-> Glycyl-L-aspartate [periplasm] | several | - | - | -
Glycyl-L-aspartate transport via ABC system, periplasmatic | ATP [cytosol] + Glycyl-L-aspartate [periplasm] + H2O [cytosol] -> ADP [cytosol] + Glycyl-L-aspartate [cytosol] + H+ [cytosol] + phosphate [cytosol] | several | - | - | -
Glycerol 3-phosphate diffusion extracellular to periplasm | Glycerol 3-phosphate [extracellular space] <-> Glycerol 3-phosphate [periplasm] | several | - | - | -
glycerol-3-phosphate transport in via proton symport irreversible, periplasmatic | Glycerol 3-phosphate [periplasm] + H+ [periplasm] -> Glycerol 3-phosphate [cytosol] + H+ [cytosol] | several | - | - | -
Gly-Cys diffusion extracellular to periplasm | Gly-Cys [extracellular space] <-> Gly-Cys [periplasm] | several | - | - | -
Gly-Cys ABC transporter, periplasmatic | ATP [cytosol] + Gly-Cys [periplasm] + H2O [cytosol] -> ADP [cytosol] + Gly-Cys [cytosol] + H+ [cytosol] + phosphate [cytosol] | several | - | - | -
Glycerol diffusion extracellular to periplasm | Glycerol [extracellular space] <-> Glycerol [periplasm] | several | - | - | -
Glycerol Transport via Channel, periplasmatic | Glycerol [cytosol] <-> Glycerol [periplasm] | several | - | - | -
Glycyl-L-glutamine diffusion extracellular to periplasm | Glycyl-L-glutamine [extracellular space] <-> Glycyl-L-glutamine [periplasm] | several | - | - | -
Glycyl-L-glutamine transport via ABC system, periplasmatic | ATP [cytosol] + Glycyl-L-glutamine [periplasm] + H2O [cytosol] -> ADP [cytosol] + Glycyl-L-glutamine [cytosol] + H+ [cytosol] + phosphate [cytosol] | several | - | - | -
Glycyl-L-glutamate diffusion extracellular to periplasm | Glycyl-L-glutamate [extracellular space] <-> Glycyl-L-glutamate [periplasm] | several | - | - | -
Glycyl-L-glutamate transport via ABC system, periplasmatic | ATP [cytosol] + Glycyl-L-glutamate [periplasm] + H2O [cytosol] -> ADP [cytosol] + Glycyl-L-glutamate [cytosol] + H+ [cytosol] + phosphate [cytosol] | several | - | - | -
Glycylleucine diffusion extracellular to periplasm | Glycylleucine [extracellular space] <-> Glycylleucine [periplasm] | several | - | - | -
Transport of Glycylleucine by the Apical Pept1 Amino Acid Transporters, periplasmatic | Glycylleucine [periplasm] + H+ [periplasm] -> Glycylleucine [cytosol] + H+ [cytosol] | several | - | - | -
Glycyl-L-methionine diffusion extracellular to periplasm | Glycyl-L-methionine [extracellular space] <-> Glycyl-L-methionine [periplasm] | several | - | - | -
Glycyl-L-methionine transport via ABC system, periplasmatic | ATP [cytosol] + Glycyl-L-methionine [periplasm] + H2O [cytosol] -> ADP [cytosol] + Glycyl-L-methionine [cytosol] + H+ [cytosol] + phosphate [cytosol] | several | - | - | -
Glycylphenylalanine diffusion extracellular to periplasm | Glycylphenylalanine [extracellular space] <-> Glycylphenylalanine [periplasm] | several | - | - | -
Glycyl-L-phenylalanine transport via ABC system, periplasmatic | ATP [cytosol] + Glycylphenylalanine [periplasm] + H2O [cytosol] -> ADP [cytosol] + Glycylphenylalanine [cytosol] + H+ [cytosol] + phosphate [cytosol] | several | - | - | -
Glycylproline diffusion extracellular to periplasm | Glycylproline [extracellular space] <-> Glycylproline [periplasm] | several | - | - | -
Glycyl-L-proline transport via ABC system, periplasmatic | ATP [cytosol] + Glycylproline [periplasm] + H2O [cytosol] -> ADP [cytosol] + Glycylproline [cytosol] + H+ [cytosol] + phosphate [cytosol] | several | - | - | -
Glycyl-L-tyrosine diffusion extracellular to periplasm | Glycyl-L-tyrosine [extracellular space] <-> Glycyl-L-tyrosine [periplasm] | several | - | - | -
Glycyl-L-tyrosine transport via ABC system, periplasmatic | ATP [cytosol] + Glycyl-L-tyrosine [periplasm] + H2O [cytosol] -> ADP [cytosol] + Glycyl-L-tyrosine [cytosol] + H+ [cytosol] + phosphate [cytosol] | several | - | - | -
Glycine diffusion extracellular to periplasm | Glycine [extracellular space] <-> Glycine [periplasm] | several | - | - | -
Water diffusion extracellular to periplasm | H2O [extracellular space] <-> H2O [periplasm] | several | - | - | -
H2O Transport via Diffusion, periplasmatic | H2O [periplasm] <-> H2O [cytosol] | several | - | - | -
Hydrogen sulfide diffusion extracellular to periplasm | Hydrogen sulfide [extracellular space] <-> Hydrogen sulfide [periplasm] | several | - | - | -
Hexadecanoate (n-C16:0) diffusion extracellular to periplasm | Hexadecanoate (n-C16:0) [extracellular space] <-> Hexadecanoate (n-C16:0) [periplasm] | several | - | - | -
Hexadecanoate transport via proton symport, periplasmatic | H+ [periplasm] + Hexadecanoate (n-C16:0) [periplasm] -> H+ [cytosol] + Hexadecanoate (n-C16:0) [cytosol] | several | - | - | -
Mercury (Hg+2) ABC transporter, periplasmatic | ATP [cytosol] + H2O [cytosol] + Hg2+ [cytosol] -> ADP [cytosol] + H+ [cytosol] + Hg2+ [periplasm] + phosphate [cytosol] | several | - | - | -

Subsystem: Transport, periplasmatic